Organism: Solidesulfovibrio carbinoliphilus subsp. oakridgensis. Proteins placed by automatic annotation (unreviewed entries).

Sub-pathway: menaquinol from 1,4-dihydroxy-2-naphthoate
Step 2 of 2: demethylmenaquinone methyltransferase (EC 2.1.1.163). Genes: menG (DFW101_1422, G7Q8U4), menG (DFW101_1794, G7Q979)
  a 2-demethylmenaquinol + S-adenosyl-L-methionine = a menaquinol + S-adenosyl-L-homocysteine + H(+) [RHEA:42640]

Not placed at a step:
Member: futalosine hydrolase (EC 3.2.2.26). Genes: mqnB (DFW101_1797, G7Q9X4)
  futalosine + H2O = dehypoxanthine futalosine + hypoxanthine [RHEA:25904]
Member: aminodeoxyfutalosine synthase (EC 2.5.1.120). Genes: mqnE (DFW101_1338, G7Q7N8)
  3-[(1-carboxyvinyl)-oxy]benzoate + S-adenosyl-L-methionine + H2O = 6-amino-6-deoxyfutalosine + hydrogencarbonate + L-methionine + H(+) [RHEA:33075]
Member: cyclic dehypoxanthinyl futalosine synthase (EC 1.21.98.1). Genes: mqnC (DFW101_0783, G7Q410)
  dehypoxanthine futalosine + S-adenosyl-L-methionine = cyclic dehypoxanthinylfutalosinate + 5'-deoxyadenosine + L-methionine + H(+) [RHEA:33083]
Member: 5,8-dihydroxy-2-naphthoate synthase (EC 4.1.99.29). Genes: mqnD (DFW101_1798, G7Q9X5)
  cyclic dehypoxanthinylfutalosinate = 1,4-dihydroxy-6-naphthoate + dihydroxyacetone [RHEA:33087]
Member: chorismate dehydratase (EC 4.2.1.151). Genes: mqnA (DFW101_3461, G7QBW6)
  chorismate = 3-[(1-carboxyvinyl)-oxy]benzoate + H2O [RHEA:40051]

Pathway: menaquinone biosynthesis (quinol/quinone metabolism) in Solidesulfovibrio carbinoliphilus subsp. oakridgensis.
